Organism: Roseivirga spongicola. Proteins placed by automatic annotation (unreviewed entries).

Sub-pathway: 2-oxobutanoate from L-threonine
Step 1 of 1: threonine ammonia-lyase (EC 4.3.1.19). Genes: ilvA (AWW68_12565, A0A150X471)
  L-threonine = 2-oxobutanoate + NH4(+) [RHEA:22108]

Sub-pathway: L-isoleucine from 2-oxobutanoate
Step 1 of 4: acetolactate synthase (EC 2.2.1.6). Genes: AWW68_12550 (A0A150X466), AWW68_12555 (A0A150X492)
  2 pyruvate + H(+) = (2S)-2-acetolactate + CO2 [RHEA:25249]
Step 3 of 4: dihydroxy-acid dehydratase (EC 4.2.1.9). Genes: ilvD (AWW68_12545, A0A150X6E8)
  (2R,3R)-2,3-dihydroxy-3-methylpentanoate = (S)-3-methyl-2-oxopentanoate + H2O [RHEA:27694]
  (2R)-2,3-dihydroxy-3-methylbutanoate = 3-methyl-2-oxobutanoate + H2O [RHEA:24809]
Step 4 of 4: branched-chain-amino-acid transaminase (EC 2.6.1.42). Genes: AWW68_07515 (A0A150XAD2)
  L-leucine + 2-oxoglutarate = 4-methyl-2-oxopentanoate + L-glutamate [RHEA:18321]
  L-isoleucine + 2-oxoglutarate = (S)-3-methyl-2-oxopentanoate + L-glutamate [RHEA:24801]
  L-valine + 2-oxoglutarate = 3-methyl-2-oxobutanoate + L-glutamate [RHEA:24813]

Not placed at a step:
Other members. Genes: AWW68_12560 (A0A150X470)

Pathway: L-isoleucine biosynthesis (amino-acid biosynthesis) in Roseivirga spongicola.
